2-deoxy-D-ribose 1-phosphate degradation in Xenorhabdus beddingii

Class: Carbohydrate degradation. Proteins placed by automatic annotation (unreviewed entries).

Sub-pathway: D-glyceraldehyde 3-phosphate and acetaldehyde from 2-deoxy-alpha-D-ribose 1-phosphate
Step 2 of 2: deoxyribose-phosphate aldolase (EC 4.1.2.4). Genes: deoC (Xbed_00700, A0A1Y2SUC8)
  2-deoxy-D-ribose 5-phosphate = D-glyceraldehyde 3-phosphate + acetaldehyde [RHEA:12821]
